Organism: Capsicum annuum
Source: MapMan bin assignment (PLAZA 5.0)

Genes assigned to this bin (2):
- CAN.G1119.3
- CAN.G65.158

MapMan bin: Coenzyme metabolism > tetrapyrrol biosynthesis > protoporphyrin IX formation > uroporphyrinogen III decarboxylase
Identifier: 7.12.4.1
Parent bin: Coenzyme metabolism > tetrapyrrol biosynthesis > protoporphyrin IX formation
